Organism: Galbibacter orientalis DSM 19592. Proteins placed by automatic annotation (unreviewed entries).

Sub-pathway: D-alanine from L-alanine
Step 1 of 1: alanine racemase (EC 5.1.1.1). Genes: JoomaDRAFT_1209 (I3C3N4)
  L-alanine = D-alanine [RHEA:20249]

Pathway: D-alanine biosynthesis (amino-acid biosynthesis) in Galbibacter orientalis DSM 19592.
